Organism: Caloramator australicus RC3. Proteins placed by automatic annotation (unreviewed entries).

Sub-pathway: AMP from IMP
Step 1 of 2: adenylosuccinate synthase (EC 6.3.4.4). Genes: purA (CAAU_0129, G0V3T9)
  IMP + L-aspartate + GTP = N(6)-(1,2-dicarboxyethyl)-AMP + GDP + phosphate + 2 H(+) [RHEA:15753]
Step 2 of 2: adenylosuccinate lyase (EC 4.3.2.2). Genes: CAAU_1736 (I7K8E5)
  (2S)-2-[5-amino-1-(5-phospho-beta-D-ribosyl)imidazole-4-carboxamido]succinate = 5-amino-1-(5-phospho-beta-D-ribosyl)imidazole-4-carboxamide + fumarate [RHEA:23920]
  N(6)-(1,2-dicarboxyethyl)-AMP = fumarate + AMP [RHEA:16853]

Pathway: AMP biosynthesis via de novo pathway (purine metabolism) in Caloramator australicus RC3.
